A KEGG organism pathway
Organism: Pseudomonas cucumis (Prokaryotes > Bacteria > other Gammaproteobacteria > Pseudomonas)
Genes are placed on KEGG's reference pathway by orthology. The organism may not use every step.
Only part of this genome's gene assignments is listed here.

[Reactions]
  alpha-Aminopropiononitrile => Alanine. alpha-Aminopropiononitrile + 2 H2O <=> Alanine + Ammonia (R03542, EC 3.5.5.1). Catalysed by nitrilase: PSH97_13435.
  gamma-Amino-gamma-cyanobutanoate => Glutamate. gamma-Amino-gamma-cyanobutanoate + 2 H2O <=> Glutamate + Ammonia (R01887, EC 3.5.5.1). Catalysed by nitrilase: PSH97_13435.
  L-Asparagine => L-Aspartate. L-Asparagine + H2O <=> L-Aspartate + Ammonia (R00485, EC 3.5.1.1). Catalysed by L-asparaginase: PSH97_27975.
  3-Cyano-L-alanine => gamma-Glutamyl-beta-cyanoalanine. 3-Cyano-L-alanine + L-Glutamate <=> gamma-Glutamyl-beta-cyanoalanine + H2O (R03970, EC 2.3.2.2). Catalysed by gamma-glutamyltranspeptidase / glutathione hydrolase: ggt (PSH97_18200), ggt (PSH97_23470).
  3-Aminopropiononitrile => gamma-Glutamyl-beta-aminopropiononitrile. 3-Aminopropiononitrile + L-Glutamate <=> gamma-Glutamyl-beta-aminopropiononitrile + H2O (R03971, EC 2.3.2.2). Catalysed by gamma-glutamyltranspeptidase / glutathione hydrolase: ggt.
  Dhurrin => (S)-4-Hydroxymandelonitrile. Dhurrin + H2O <=> (S)-4-Hydroxymandelonitrile + beta-D-Glucose (R10035, EC 3.2.1.21). Catalysed by beta-glucosidase: bglX (PSH97_06260), bglX (PSH97_07010).
  Glycine <=> L-Serine. 5,10-Methylenetetrahydrofolate + Glycine + H2O <=> Tetrahydrofolate + L-Serine (R00945, EC 2.1.2.1). Catalysed by glycine hydroxymethyltransferase: PSH97_10380, PSH97_24110, PSH97_25795, PSH97_27260.
  Glycine => Hydrogen cyanide. Glycine + 2 Acceptor <=> Hydrogen cyanide + CO2 + 2 Reduced acceptor (R05704, EC 1.4.99.5). Catalysed by hydrogen cyanide synthase HcnA: PSH97_17340; hydrogen cyanide synthase HcnB: hcnB (PSH97_17335); hydrogen cyanide synthase HcnC: hcnC (PSH97_17330).
  Prunasin => Mandelonitrile. Prunasin + H2O <=> Mandelonitrile + D-Glucose (R02558, EC 3.2.1.21). Catalysed by beta-glucosidase: bglX.
  Amygdalin => Prunasin. Prunasin + D-Glucose <=> Amygdalin + H2O (R02985, EC 3.2.1.21). Catalysed by beta-glucosidase: bglX.
  Lotaustralin => (2R)-2-Hydroxy-2-methylbutanenitrile. Lotaustralin + H2O <=> (2R)-2-Hydroxy-2-methylbutanenitrile + beta-D-Glucose (R10039, EC 3.2.1.21). Catalysed by beta-glucosidase: bglX.
  Linamarin => Acetone cyanohydrin. Linamarin + H2O <=> Acetone cyanohydrin + beta-D-Glucose (R10040, EC 3.2.1.21). Catalysed by beta-glucosidase: bglX.

This pathway is Cyanoamino acid metabolism - Pseudomonas cucumis.
KEGG pathway pcuc00460
Class: Metabolism > Metabolism of other amino acids
